L-arginine biosynthesis in Furfurilactobacillus siliginis

Class: Amino-acid biosynthesis. Proteins placed by automatic annotation (unreviewed entries).

Sub-pathway: carbamoyl phosphate from bicarbonate
Step 1 of 1: carbamoyl-phosphate synthase (glutamine-hydrolyzing) (EC 6.3.5.5). Genes: carA (IV55_GL000841, A0A0R2LBD6)
  hydrogencarbonate + L-glutamine + 2 ATP + H2O = carbamoyl phosphate + L-glutamate + 2 ADP + phosphate + 2 H(+) [RHEA:18633]
  L-glutamine + H2O = L-glutamate + NH4(+) [RHEA:15889]

Not placed at a step:
Other members. Genes: argR (IV55_GL000753, A0A0R2L603), argR (IV55_GL000481, A0A0R2L7Q3)
